One subsystem of Pfreii (Penicillium-GEMs), a genome-scale metabolic model of Penicillium freii: 16 reactions and 20 genes.
The model file names no subsystems; reactions are grouped by the subsystem or pathway that their identifiers have in BiGG, VMH, KEGG or MetaCyc, so a group may be only a fragment of its pathway.

1. no name ASPS-ENZRXN
   L-aspartate (L-ASPARTATE_CCO-CYTOSOL) + tRNAasp + ATP (ATP_CCO-CYTOSOL) -> diphosphate + AMP + an L-aspartyl-[tRNAasp]
   Genes: KUM56150.1 or KUM63431.1 or KUM65077.1

2. no name METG-ENZRXN
   elongator tRNAmet + ATP (ATP_CCO-CYTOSOL) + L-methionine (MET_CCO-CYTOSOL) -> an L-methionyl-[elongator tRNAmet] + diphosphate + AMP
   Genes: KUM62101.1

3. no name ARGS-ENZRXN
   a tRNAarg + L-arginine (ARG_CCO-CYTOSOL) + ATP (ATP_CCO-CYTOSOL) -> an L-arginyl-[tRNAarg] + AMP + diphosphate
   Genes: KUM60931.1

4. no name HISS-ENZRXN
   a tRNAhis + L-histidine (HIS_CCO-CYTOSOL) + ATP (ATP_CCO-CYTOSOL) -> AMP + an L-histidyl-[tRNAhis] + diphosphate
   Genes: KUM61244.1

5. no name ENZRXN-16716
   ATP (ATP_CCO-CYTOSOL) + L-serine (SER_CCO-CYTOSOL) + a tRNAser -> AMP + diphosphate + an L-seryl-[tRNAser]
   Genes: KUM57351.1

6. no name ENZRXN-15097
   ATP (ATP_CCO-CYTOSOL) + L-glutamine (GLN_CCO-CYTOSOL) + a tRNAgln -> diphosphate + AMP + an L-glutaminyl-[tRNAgln]
   Genes: KUM65041.1

7. no name LEUS-ENZRXN
   L-leucine (LEU_CCO-CYTOSOL) + ATP (ATP_CCO-CYTOSOL) + a tRNAleu -> AMP + diphosphate + an L-leucyl-[tRNAleu]
   Genes: KUM58663.1 or KUM59065.1

8. no name PROS-ENZRXN
   ATP (ATP_CCO-CYTOSOL) + L-proline (PRO_CCO-CYTOSOL) + a tRNApro -> AMP + diphosphate + an L-prolyl-[tRNApro]
   Genes: KUM66975.1

9. no name VALS-ENZRXN
   a tRNAval + ATP (ATP_CCO-CYTOSOL) + L-valine (VAL_CCO-CYTOSOL) -> diphosphate + AMP + an L-valyl-[tRNAval]
   Genes: KUM64234.1

10. no name CYSS-ENZRXN
   a tRNAcys + ATP (ATP_CCO-CYTOSOL) + L-cysteine (CYS_CCO-CYTOSOL) -> an L-cysteinyl-[tRNAcys] + diphosphate + AMP
   Genes: KUM65512.1

11. no name ILES-ENZRXN
   a tRNAile + ATP (ATP_CCO-CYTOSOL) + L-isoleucine (ILE_CCO-CYTOSOL) -> an L-isoleucyl-[tRNAile] + AMP + diphosphate
   Genes: KUM56114.1

12. no name LYSS-ENZRXN
   ATP (ATP_CCO-CYTOSOL) + L-lysine (LYS_CCO-CYTOSOL) + a tRNAlys -> AMP + diphosphate + an L-lysyl-[tRNAlys]
   Genes: KUM59630.1

13. no name THRS-ENZRXN
   L-threonine (THR_CCO-CYTOSOL) + ATP (ATP_CCO-CYTOSOL) + a tRNAthr -> AMP + diphosphate + an L-threonyl-[tRNAthr]
   Genes: KUM62262.1

14. no name ASNS-ENZRXN
   tRNAasn + L-asparagine (ASN_CCO-CYTOSOL) + ATP (ATP_CCO-CYTOSOL) -> AMP + diphosphate + an L-asparaginyl-[tRNAasn]
   Genes: KUM58216.1 or KUM61021.1

15. no name TYRS-ENZRXN
   a tRNAtyr + L-tyrosine (TYR_CCO-CYTOSOL) + ATP (ATP_CCO-CYTOSOL) -> an L-tyrosyl-[tRNAtyr] + diphosphate + AMP
   Genes: KUM65055.1

16. no name TRPS-ENZRXN
   a tRNAtrp + L-tryptophan (TRP_CCO-CYTOSOL) + ATP (ATP_CCO-CYTOSOL) -> AMP + diphosphate + an L-tryptophanyl-[tRNAtrp]
   Genes: KUM57002.1

Genes: KUM56150.1, KUM63431.1, KUM65077.1, KUM62101.1, KUM60931.1, KUM61244.1, KUM57351.1, KUM65041.1, KUM58663.1, KUM59065.1, KUM66975.1, KUM64234.1, KUM65512.1, KUM56114.1, KUM59630.1, KUM62262.1, KUM58216.1, KUM61021.1, KUM65055.1, KUM57002.1

Subsystem: tRNA charging